Organism: Beta vulgaris
Source: MapMan bin assignment (PLAZA 5.0)

Genes assigned to this bin (3):
- EL10Ac2g04166
- EL10Ac8g20143
- EL10Ac8g18784

MapMan bin: Cytoskeleton organisation > microfilament network > myosin microfilament-based motor protein activities > myosin adaptor protein (MadB)
Identifier: 20.2.4.5
Parent bin: Cytoskeleton organisation > microfilament network > myosin microfilament-based motor protein activities
